Organism: Aegilops tauschii
Source: MapMan bin assignment (PLAZA 5.0)

Reader (12):
AET1Gv20103100 AET1Gv20267900 AET2Gv20023000 AET3Gv20442400 AET3Gv20643300 AET4Gv20470400 AET4Gv20670400 AET5Gv20901300 AET5Gv20999900 AET5Gv21000000 AET7Gv20672400 AET7Gv20706100

MapMan bin: RNA processing > RNA modification > mRNA methylation > N6-methyladenosine methylation reading
Identifier: 16.5.8.2
Parent bin: RNA processing > RNA modification > mRNA methylation
Child terms with annotated genes: RNA processing > RNA modification > mRNA methylation > N6-methyladenosine methylation reading > methylation reader (ECT) (12)
